Nicotinate and nicotinamide metabolism - Cryptococcus decagattii
KEGG pathway cdec00760
Organism: Cryptococcus decagattii (Eukaryotes > Fungi > Basidiomycetes > Tremellomycetes)
The steps and any description are KEGG's general ones. This genome's genes are matched to them by orthology.
Class: Metabolism > Metabolism of cofactors and vitamins

[NAD biosynthesis, aspartate => quinolinate => NAD (module M00115, partly present)]
Step 1: L-Aspartate => Iminoaspartate. Reaction R00481 or R07410 or R07407. No gene is listed for this step.
Step 2: Iminoaspartate => Quinolinate. Reaction R04292. No gene is listed for this step.
Step 3: Quinolinate => Nicotinate D-ribonucleotide. Nicotinate D-ribonucleotide + Diphosphate + CO2 <=> Quinolinate + 5-Phospho-alpha-D-ribose 1-diphosphate (R03348, EC 2.4.2.19). Catalysed by nicotinate-nucleotide pyrophosphorylase (carboxylating): IAS62_001135 (89987910).
Step 4: Nicotinate D-ribonucleotide <=> Deamino-NAD+. ATP + Nicotinate D-ribonucleotide <=> Diphosphate + Deamino-NAD+ (R03005, EC 2.7.7.1, 2.7.7.18). Catalysed by nicotinamide mononucleotide adenylyltransferase: IAS62_003751 (89990523); nicotinamide-nucleotide adenylyltransferase: IAS62_004599 (89991371).
Step 5: Deamino-NAD+ => NAD+. ATP + Deamino-NAD+ + L-Glutamine + H2O <=> AMP + Diphosphate + NAD+ + L-Glutamate (R00257, EC 6.3.5.1). Catalysed by NAD+ synthase (glutamine-hydrolysing): IAS62_004982 (89991753).

[Further reactions]
- Succinate semialdehyde => Succinate. Succinate semialdehyde + NAD+ + H2O <=> Succinate + NADH + H+ (R00713, EC 1.2.1.16). Catalysed by succinate-semialdehyde dehydrogenase / glutarate-semialdehyde dehydrogenase: IAS62_000506 (89987282), IAS62_006114 (89992883).
- Succinate semialdehyde => Succinate. Succinate semialdehyde + NADP+ + H2O <=> Succinate + NADPH + H+ (R00714, EC 1.2.1.16, 1.2.1.79). Catalysed by succinate-semialdehyde dehydrogenase / glutarate-semialdehyde dehydrogenase: IAS62_000506, IAS62_006114.
- Nicotinate D-ribonucleotide <=> Nicotinate. Nicotinate D-ribonucleotide + Diphosphate + ADP + Orthophosphate <=> Nicotinate + 5-Phospho-alpha-D-ribose 1-diphosphate + ATP + H2O + H+ (R01724, EC 6.3.4.21). Catalysed by nicotinate phosphoribosyltransferase: IAS62_000650 (89987426).
- Nicotinate D-ribonucleotide => Nicotinate D-ribonucleoside. Nicotinate D-ribonucleotide + H2O <=> Nicotinate D-ribonucleoside + Orthophosphate (R03346, EC 3.1.3.5). Catalysed by 5'-nucleotidase: IAS62_004126 (89990898).
- Nicotinate D-ribonucleoside => Nicotinate D-ribonucleotide. Nicotinate D-ribonucleotide + ADP <=> Nicotinate D-ribonucleoside + ATP (R03347, EC 2.7.1.173). Catalysed by nicotinamide/nicotinate riboside kinase: IAS62_006083 (89992852).
- Deamino-NAD+ => Nicotinate D-ribonucleotide. Deamino-NAD+ + H2O <=> AMP + Nicotinate D-ribonucleotide (R03004, EC 3.6.1.22). Catalysed by NAD+ diphosphatase: IAS62_002755 (89989528).
- Nicotinamide => Nicotinate. Nicotinamide + H2O <=> Nicotinate + Ammonia (R01268, EC 3.5.1.19). Catalysed by nicotinamidase: IAS62_001631 (89988405).
- NAD+ => Nicotinamide D-ribonucleotide. NAD+ + H2O <=> AMP + Nicotinamide D-ribonucleotide (R00103, EC 3.6.1.22). Catalysed by NAD+ diphosphatase: IAS62_002755.
- Nicotinamide D-ribonucleotide <=> NAD+. ATP + Nicotinamide D-ribonucleotide <=> Diphosphate + NAD+ (R00137, EC 2.7.7.1, 2.7.7.18). Catalysed by nicotinamide mononucleotide adenylyltransferase: IAS62_003751; nicotinamide-nucleotide adenylyltransferase: IAS62_004599.
- NAD+ => NADP+. ATP + NAD+ <=> ADP + NADP+ (R00104, EC 2.7.1.23). Catalysed by NAD+ kinase: IAS62_002550 (89989323), IAS62_002552 (89989325).
- NAD+ => Nicotinamide. NAD+ + Histone N6-acetyl-L-lysine + H2O <=> Nicotinamide + Histone-L-lysine + O-Acetyl-ADP-ribose + H+ (R10633, EC 2.3.1.286). Catalysed by NAD-dependent protein deacetylase SIR2: IAS62_003012 (89989785), IAS62_003385 (89990157), IAS62_006619 (89993387).
- NAD+ => Nicotinamide. NAD+ + Protein N6-acetyl-L-lysine + H2O <=> Nicotinamide + Protein lysine + O-Acetyl-ADP-ribose + H+ (R10634, EC 2.3.1.286). Catalysed by NAD-dependent protein deacetylase SIR2: IAS62_003012, IAS62_003385, IAS62_006619.
- Nicotinamide D-ribonucleotide => Nicotinamide-beta-riboside. Nicotinamide D-ribonucleotide + H2O <=> Nicotinamide-beta-riboside + Orthophosphate (R02323, EC 3.1.3.5). Catalysed by 5'-nucleotidase: IAS62_004126.
- Nicotinamide-beta-riboside => Nicotinamide D-ribonucleotide. ATP + Nicotinamide-beta-riboside <=> ADP + Nicotinamide D-ribonucleotide (R02324, EC 2.7.1.22). Catalysed by nicotinamide/nicotinate riboside kinase: IAS62_006083.
